Lycopene catabolism

Organism: Oryza barthii
Source: Plant Reactome R-OBA-9609352; GO: lycopene catabolic process (GO:1901176)

Inferred computationally, by protein orthology, from the curated rice pathway; names of forms and residue numbers follow that pathway's proteins.

Part of: Secondary metabolism

Steps (the source gives no order):

Step 1: 4,8,13-trimethylhexadeca-heptaenedial biosynthesis from lycopene
Reaction: trans-lycopene + O2 => pseudoionone + 4,8,13-trimethylhexadeca-heptaenedial
Compartment: plastid stroma
Where:
  trans-lycopene = lycopene

Step 2: 4,9,13-trimethyltetradeca-2,4,6,8,10,12-hexaene-1,14-dial biosynthesis from lycopene
Reaction: trans-lycopene + O2 => pseudoionone + 4,9,13-trimethyltetradeca-2,4,6,8,10,12-hexaene-1,14-dial
Compartment: plastid stroma

Step 3: 4,9-dimethyldodeca-2,4,6,8,10-pentaene-1,12-dial biosynthesis from lycopene
Reaction: trans-lycopene + O2 => pseudoionone + 4,9-dimethyldodeca-2,4,6,8,10-pentaene-1,12-dial
Compartment: plastid stroma
Enzyme or catalyst: OBART12G20260 [cytosol], carotenoid dioxygenase activity
Where:
  4,9-dimethyldodeca-2,4,6,8,10-pentaene-1,12-dial = 4,9-dimethyldodeca-2,4,6,8,10-pentaenedial

Genes (1): OBART12G20260